One subsystem of EMBL GEMs Actinoplanes awajinensis subsp mycoplanecinus NRRL B 16712, a genome-scale metabolic model of Actinoplanes awajinensis subsp mycoplanecinus NRRL B 16712: 5 reactions and 4 genes.
The model file names no subsystems; reactions are grouped by the subsystem or pathway that their identifiers have in BiGG, VMH, KEGG or MetaCyc, so a group may be only a fragment of its pathway.

1. FMNH2 dependent monooxygenase
   Reduced FMN + O2 + Taurine => Aminoacetaldehyde + FMN + H+ + H2O + Sulfite  (cytosol)
   Genes: WP_067707827.1

2. Aminoacetaldehyde oxidation
   Aminoacetaldehyde + H2O + NAD+ => Glycine + 2 H+ + NADH  (cytosol)
   Genes: WP_067688914.1

3. Thiosulfate Reductase, EC 2.8.1.3
   2 Reduced glutathione + Thiosulfate <=> Oxidized glutathione + Hydrogen sulfide + Sulfite  (cytosol)

4. MSHAMID
   H2O + Bimane conjugated mycothiol (mtb) => 1D-myo-inositol 2-deoxy-D-glucopyranoside + Acetyl-cystine-bimane  (cytosol)
   Genes: WP_083971183.1

5. Mycothiol synthase
   Acetyl-CoA + Cys-1D-myo-inositol 2-deoxy-D-glucopyranoside => CoA + Mycothiol (reduced)  (cytosol)
   Genes: WP_067707317.1

Subsystem: Sulfur metabolism